Protein biosynthesis > ribosome biogenesis > large ribosomal subunit (LSU) > LSU proteome > component eL29
Physcomitrium patens, MapMan bin assignment (MapMan store resource 542)

Identifier: 17.1.2.1.30
Parent bin: Protein biosynthesis > ribosome biogenesis > large ribosomal subunit (LSU) > LSU proteome

Genes assigned to this bin (3):
- pp3c10_8040v3.1
- pp3c14_7570v3.1
- pp3c1_34380v3.1
